# Glycerophospholipid metabolism - Neomoorella carbonis
KEGG pathway ncj00564
Organism: Neomoorella carbonis (Prokaryotes > Bacteria > Clostridia > Neomoorella)
The steps and any description are KEGG's general ones. This genome's genes are matched to them by orthology.
Only part of this genome's gene assignments is listed here.
Class: Metabolism > Lipid metabolism

Phosphatidylethanolamine (PE) biosynthesis, PA => PS => PE (module M00093, partly present):
Step 1: Phosphatidate => CDP-diacylglycerol. CTP + Phosphatidate <=> Diphosphate + CDP-diacylglycerol (R01799, EC 2.7.7.41). Catalysed by phosphatidate cytidylyltransferase: MCACP_11660.
Step 2: CDP-diacylglycerol => Phosphatidylserine. Reaction R01800.
Step 3: Phosphatidylserine => Phosphatidylethanolamine. Phosphatidylserine <=> Phosphatidylethanolamine + CO2 (R02055, EC 4.1.1.65). Catalysed by phosphatidylserine decarboxylase: psd (MCACP_04370).

Further reactions:
1,2-Diacyl-sn-glycerol => Phosphatidate. ATP + 1,2-Diacyl-sn-glycerol <=> ADP + Phosphatidate (R02240, EC 2.7.1.107). Catalysed by diacylglycerol kinase (ATP): dgkA (MCACP_06730).
sn-Glycerol 3-phosphate <=> Glycerone phosphate. sn-Glycerol 3-phosphate + NAD+ <=> Glycerone phosphate + NADH + H+ (R00842, EC 1.1.1.94). Catalysed by glycerol-3-phosphate dehydrogenase (NAD(P)+): gpsA (MCACP_15300).
1-Acyl-sn-glycerol 3-phosphate => Phosphatidate. Phosphatidate + CoA <=> 1-Acyl-sn-glycerol 3-phosphate + Acyl-CoA (R02241, EC 2.3.1.51). Catalysed by 1-acyl-sn-glycerol-3-phosphate acyltransferase: aas (MCACP_15410).
Heptaprenylglycerol => Diacetylheptaprenylglycerol. Heptaprenylglycerol + 2 Acetyl-CoA <=> Diacetylheptaprenylglycerol + 2 CoA (R12701, EC 2.3.1.-). Catalysed by heptaprenylglycerol acetyltransferase: dapH (MCACP_02740).
sn-Glycerol 3-phosphate <=> Glycerone phosphate. sn-Glycerol 3-phosphate + NADP+ <=> Glycerone phosphate + NADPH + H+ (R00844, EC 1.1.1.94). Catalysed by glycerol-3-phosphate dehydrogenase (NAD(P)+): gpsA.
sn-Glycerol 3-phosphate => 1-Acyl-sn-glycerol 3-phosphate. Acyl phosphate + sn-Glycerol 3-phosphate <=> 1-Acyl-sn-glycerol 3-phosphate + Orthophosphate (R12241, EC 2.3.1.275). Catalysed by acyl phosphate:glycerol-3-phosphate acyltransferase: plsY_2 (MCACP_15310).
Phosphatidylglycerophosphate => Phosphatidylglycerol. Phosphatidylglycerophosphate + H2O <=> Phosphatidylglycerol + Orthophosphate (R02029, EC 3.1.3.27). Catalysed by phosphatidylglycerophosphatase: MCACP_17270.
